Organism: Oryza sativa Kitaake
Source: MapMan bin assignment (PLAZA 5.0)

Genes assigned to this bin (2):
- OsKitaake02g235500
- OsKitaake04g175700

MapMan bin: Coenzyme metabolism > iron-sulfur cluster assembly machinery > cytosolic CIA system > assembly phase > scaffold protein (NBP35)
Identifier: 7.11.3.1.2
Parent bin: Coenzyme metabolism > iron-sulfur cluster assembly machinery > cytosolic CIA system > assembly phase
